L-arginine biosynthesis in Natrialba taiwanensis DSM 12281

Class: Amino-acid biosynthesis. Proteins placed by automatic annotation (unreviewed entries).

Sub-pathway: carbamoyl phosphate from bicarbonate
Step 1 of 1: carbamoyl-phosphate synthase (glutamine-hydrolyzing) (EC 6.3.5.5). Genes: carA (C484_14523, L9ZUH4)
  hydrogencarbonate + L-glutamine + 2 ATP + H2O = carbamoyl phosphate + L-glutamate + 2 ADP + phosphate + 2 H(+) [RHEA:18633]
  L-glutamine + H2O = L-glutamate + NH4(+) [RHEA:15889]
Step 1 of 1: carbamoyl-phosphate synthase (glutamine-hydrolyzing) (EC 6.3.5.5); carbamoyl-phosphate synthase (ammonia) (EC 6.3.4.16). Genes: carB (C484_08258, M0A2R4)
  hydrogencarbonate + L-glutamine + 2 ATP + H2O = carbamoyl phosphate + L-glutamate + 2 ADP + phosphate + 2 H(+) [RHEA:18633]
  hydrogencarbonate + NH4(+) + 2 ATP = carbamoyl phosphate + 2 ADP + phosphate + 2 H(+) [RHEA:18029]

Sub-pathway: L-arginine from L-ornithine and carbamoyl phosphate
Step 2 of 3: argininosuccinate synthase (EC 6.3.4.5). Genes: argG (C484_16939, L9ZRD4)
  L-citrulline + L-aspartate + ATP = 2-(N(omega)-L-arginino)succinate + AMP + diphosphate + H(+) [RHEA:10932]
Step 3 of 3: argininosuccinate lyase (EC 4.3.2.1). Genes: argH (C484_16944, L9ZSH2)
  2-(N(omega)-L-arginino)succinate = fumarate + L-arginine [RHEA:24020]

Not placed at a step:
Member: [amino-group carrier protein]-L-glutamate 6-kinase (EC 2.7.2.19); [amino-group carrier protein]-L-2-aminoadipate 6-kinase (EC 2.7.2.17). Genes: lysZ (C484_16964, L9ZRD9)
  [amino-group carrier protein]-C-terminal-gamma-(L-glutamyl)-L-glutamate + ATP = [amino-group carrier protein]-C-terminal-gamma-(5-phospho-L-glutamyl)-L-glutamate + ADP [RHEA:52632]
  [amino-group carrier protein]-C-terminal-N-(1,4-dicarboxybutan-1-yl)-L-glutamine + ATP = [amino-group carrier protein]-C-terminal-N-(1-carboxy-5-phosphooxy-5-oxopentan-1-yl)-L-glutamine + ADP [RHEA:41944]
Member: [amino-group carrier protein]-5-phospho-L-glutamate reductase (EC 1.2.1.106); [amino-group carrier protein]-6-phospho-L-2-aminoadipate reductase (EC 1.2.1.103). Genes: argC (C484_16959, L9ZPW6)
  [amino-group carrier protein]-C-terminal-gamma-(L-glutamyl-5-semialdehyde)-L-glutamate + phosphate + NADP(+) = [amino-group carrier protein]-C-terminal-gamma-(5-phospho-L-glutamyl)-L-glutamate + NADPH + H(+) [RHEA:52668]
  [amino-group carrier protein]-C-terminal-N-(1-carboxy-5-oxopentan-1-yl)-L-glutamine + phosphate + NADP(+) = [amino-group carrier protein]-C-terminal-N-(1-carboxy-5-phosphooxy-5-oxopentan-1-yl)-L-glutamine + NADPH + H(+) [RHEA:41948]
Member: [amino-group carrier protein]-gamma-(L-ornithyl)-L-glutamate aminotransferase (EC 2.6.1.124); [amino group carrier protein]-gamma-(L-lysyl)-L-glutamate aminotransferase (EC 2.6.1.118). Genes: lysJ (C484_16969, L9ZSH6)
  [amino-group carrier protein]-C-terminal-gamma-(L-ornithyl)-L-glutamate + 2-oxoglutarate = [amino-group carrier protein]-C-terminal-gamma-(L-glutamyl-5-semialdehyde)-L-glutamate + L-glutamate [RHEA:52672]
  [amino-group carrier protein]-C-terminal-gamma-(L-lysyl)-L-glutamate + 2-oxoglutarate = [amino-group carrier protein]-C-terminal-N-(1-carboxy-5-oxopentan-1-yl)-L-glutamine + L-glutamate [RHEA:41952]
Member: [amino group carrier protein]-ornithine hydrolase (EC 3.5.1.132); [amino group carrier protein]-lysine hydrolase (EC 3.5.1.130). Genes: lysK (C484_16974, L9ZP49)
  [amino-group carrier protein]-C-terminal-gamma-(L-ornithyl)-L-glutamate + H2O = [amino-group carrier protein]-C-terminal-L-glutamate + L-ornithine [RHEA:52676]
  [amino-group carrier protein]-C-terminal-gamma-(L-lysyl)-L-glutamate + H2O = [amino-group carrier protein]-C-terminal-L-glutamate + L-lysine [RHEA:48684]
